Organism: Allomyces macrogynus ATCC 38327. Proteins placed by automatic annotation (unreviewed entries).

Sub-pathway: S-adenosyl-L-methionine from L-methionine
Step 1 of 1: methionine adenosyltransferase (EC 2.5.1.6). Genes: AMAG_09133 (A0A0L0SNY5), AMAG_11906 (A0A0L0SYG0)
  L-methionine + ATP + H2O = S-adenosyl-L-methionine + phosphate + diphosphate [RHEA:21080]

Not placed at a step:
Other members. Genes: AMAG_00421 (A0A0L0RVI0), AMAG_01942 (A0A0L0S121), AMAG_06549 (A0A0L0SH22)

Pathway: S-adenosyl-L-methionine biosynthesis (amino-acid biosynthesis) in Allomyces macrogynus ATCC 38327.
